Dimethylallyl diphosphate biosynthesis in Marinobacter daqiaonensis

Class: Isoprenoid biosynthesis. Proteins placed by automatic annotation (unreviewed entries).

Sub-pathway: dimethylallyl diphosphate from (2E)-4-hydroxy-3-methylbutenyl diphosphate
Step 1 of 1: 4-hydroxy-3-methylbut-2-enyl diphosphate reductase (EC 1.17.7.4). Genes: ispH (SAMN05216203_3555, A0A1I6K6D0)
  dimethylallyl diphosphate + 2 oxidized [2Fe-2S]-[ferredoxin] + H2O = (2E)-4-hydroxy-3-methylbut-2-enyl diphosphate + 2 reduced [2Fe-2S]-[ferredoxin] + 2 H(+) [RHEA:24825]
  isopentenyl diphosphate + 2 oxidized [2Fe-2S]-[ferredoxin] + H2O = (2E)-4-hydroxy-3-methylbut-2-enyl diphosphate + 2 reduced [2Fe-2S]-[ferredoxin] + 2 H(+) [RHEA:24488]
